Organism: Fusobacterium hominis. Proteins placed by automatic annotation (unreviewed entries).

Member: glycerol-3-phosphate dehydrogenase [NAD(P)(+)] (EC 1.1.1.94); glycerol-3-phosphate dehydrogenase (NAD(+)) (EC 1.1.1.8). Genes: gpsA (H9Q81_01815, A0A7G9GXS2)
  sn-glycerol 3-phosphate + NAD(+) = dihydroxyacetone phosphate + NADH + H(+) [RHEA:11092]
  sn-glycerol 3-phosphate + NADP(+) = dihydroxyacetone phosphate + NADPH + H(+) [RHEA:11096]

Pathway: glycerophospholipid metabolism (membrane lipid metabolism) in Fusobacterium hominis.
